Heme O biosynthesis in Paracoccus thiocyanatus

Class: Porphyrin-containing compound metabolism. Proteins placed by automatic annotation (unreviewed entries).

Sub-pathway: heme O from protoheme
Step 1 of 1: heme o synthase (EC 2.5.1.141). Genes: ctaB (DIE28_04280, A0A3D8PFX2)
  heme b + (2E,6E)-farnesyl diphosphate + H2O = Fe(II)-heme o + diphosphate [RHEA:28070]
